MapMan bin: Protein translocation > nucleus > nucleocytoplasmic transport > karyopherin beta transport receptors > XPO3/XPOT export karyopherin
Species: Chondrus crispus
Database: MapMan bin assignment (Mercator4 X4, Ensembl Plants 39)
Identifier: 23.5.1.2.10
Parent bin: Protein translocation > nucleus > nucleocytoplasmic transport > karyopherin beta transport receptors

Genes assigned to this bin (1):
- CHC_T00000688001 (hypothetical protein)
